Organism: Lonicera japonica
Source: MapMan bin assignment (PLAZA 5.0)

Calcium-dependent activator (2):
Lj1A1017T55 Lj1A1019T48

Protein kinase (2):
Lj4C83T5, Lj7A422T36

Calcium-dependent regulatory protein (1):
Lj7C273T3

MapMan bin: External stimuli response > salinity > SOS (Salt Overly Sensitive) signalling pathway > SOS3-SOS2 signalling
Identifier: 26.6.1.1
Parent bin: External stimuli response > salinity > SOS (Salt Overly Sensitive) signalling pathway
Child terms with annotated genes: External stimuli response > salinity > SOS (Salt Overly Sensitive) signalling pathway > SOS3-SOS2 signalling > calcium-dependent SOS2 activator (SOS3) (2); External stimuli response > salinity > SOS (Salt Overly Sensitive) signalling pathway > SOS3-SOS2 signalling > protein kinase (SOS2) (2); External stimuli response > salinity > SOS (Salt Overly Sensitive) signalling pathway > SOS3-SOS2 signalling > calcium-dependent regulatory protein (SCaBP8/CBL10) (1)
